# beta-Lactam resistance - Nitrosococcus halophilus
KEGG pathway nhl01501
Organism: Nitrosococcus halophilus (Prokaryotes > Bacteria > other Gammaproteobacteria > Nitrosococcus)
Projected from a reference pathway through KEGG orthologs, so not all of it need apply to this organism.
Class: Human Diseases > Drug resistance: antimicrobial

## Interactions and regulation (reference wiring, genes placed by orthology)
Key: -> activation, -| inhibition, => induced expression, =| repressed expression, --- binding, -+- dissociation, ..> indirect effect, -/- lost interaction, ... state change.
beta-Lactam antibiotics -| Nhal_3892 [mrcA]; Nhal_0571 [mrdA]; Nhal_0484 [ftsI]; the complex of Nhal_0092 [acrB]/Nhal_1754 [acrB] + Nhal_1755 [acrA]/Nhal_0091 [acrA]/Nhal_0824 [acrA] + Nhal_3505 [tolC]/Nhal_0837 [oprM]
beta-Lactam antibiotics -> Nhal_3797 [ampG] (indirect effect)
Nhal_3797 [ampG] -> Nhal_2858 [nagZ] (indirect effect)

## Genes
Nhal_3797: major facilitator superfamily MFS_1 [K08218]
Nhal_2858: glycoside hydrolase family 3 domain protein [K01207; EC 3.2.1.52]
Nhal_1755: efflux transporter, RND family, MFP subunit [K03585]
Nhal_0091: efflux transporter, RND family, MFP subunit [K03585]
Nhal_0824: efflux transporter, RND family, MFP subunit [K03585]
Nhal_0092: acriflavin resistance protein [K18138]
Nhal_1754: transporter, hydrophobe/amphiphile efflux-1 (HAE1) family [K18138]
Nhal_0837: RND efflux system, outer membrane lipoprotein, NodT family [K18139]
Nhal_3505: type I secretion outer membrane protein, TolC family [K12340]
Nhal_3892: penicillin-binding protein, 1A family [K05366; EC 2.4.99.28, 3.4.16.4]
Nhal_0571: penicillin-binding protein 2 [K05515; EC 3.4.16.4]
Nhal_0484: Peptidoglycan glycosyltransferase [K03587; EC 3.4.16.4]
